Organism: Utricularia gibba
Source: MapMan bin assignment (PLAZA 5.0)

Scaffold component (2):
unitig_22.g6337, unitig_749.g13401

Target binding component (3):
unitig_8.g3800, unitig_749.g13987, unitig_26.g9992

UBQ-E2-recruiting component RBX1 (2):
unitig_21.g20999, unitig_699.g19433

F-BOX substrate adaptor activities (45):
unitig_744.g23984, unitig_0.g2110, unitig_92.g28164, unitig_736.g22575, unitig_82.g27082, unitig_37.g12094, unitig_899.g15112, unitig_62.g23803, unitig_8.g5033, unitig_37.g12952, unitig_26.g9020, unitig_749.g13642, unitig_578.g16540, unitig_0.g2579, unitig_0.g2629, unitig_736.g22723, unitig_22.g5466, unitig_26.g9371, unitig_744.g24700, unitig_90.g27490, unitig_748.g7689, unitig_27.g25225, unitig_749.g13800, unitig_747.g21324, unitig_8.g4667,
unitig_748.g8031, unitig_744.g24206, unitig_26.g8888, unitig_37.g12047, unitig_747.g21918, unitig_37.g12833, unitig_8.g4669, unitig_748.g8604, unitig_92.g28262, unitig_736.g22264, unitig_8.g4774, unitig_0.g602, unitig_899.g14549, unitig_90.g27458, unitig_8.g4670, unitig_744.g24531, unitig_21.g20225, unitig_899.g14814, unitig_26.g8959, unitig_60.g25412

Adaptor exchange factor (1):
unitig_27.g24934

MapMan bin: Protein homeostasis > ubiquitin-proteasome system > ubiquitin-fold protein conjugation > Cullin-based ubiquitylation complexes > SKP1-CUL1-FBX (SCF) E3 ubiquitin ligase complexes
Identifier: 19.2.2.8.1
Parent bin: Protein homeostasis > ubiquitin-proteasome system > ubiquitin-fold protein conjugation > Cullin-based ubiquitylation complexes
Child terms with annotated genes: Protein homeostasis > ubiquitin-proteasome system > ubiquitin-fold protein conjugation > Cullin-based ubiquitylation complexes > SKP1-CUL1-FBX (SCF) E3 ubiquitin ligase complexes > scaffold component CUL1/CUL2 (2); Protein homeostasis > ubiquitin-proteasome system > ubiquitin-fold protein conjugation > Cullin-based ubiquitylation complexes > SKP1-CUL1-FBX (SCF) E3 ubiquitin ligase complexes > target protein binding component SKP1/ASK1 (3); Protein homeostasis > ubiquitin-proteasome system > ubiquitin-fold protein conjugation > Cullin-based ubiquitylation complexes > SKP1-CUL1-FBX (SCF) E3 ubiquitin ligase complexes > UBQ-E2-recruiting component RBX1 (2); Protein homeostasis > ubiquitin-proteasome system > ubiquitin-fold protein conjugation > Cullin-based ubiquitylation complexes > SKP1-CUL1-FBX (SCF) E3 ubiquitin ligase complexes > F-BOX substrate adaptor activities (45); Protein homeostasis > ubiquitin-proteasome system > ubiquitin-fold protein conjugation > Cullin-based ubiquitylation complexes > SKP1-CUL1-FBX (SCF) E3 ubiquitin ligase complexes > adaptor protein exchange factor (CAND1) (1)
